Cobalamin transport and metabolism - Priestia filamentosa
KEGG pathway beo04980
Organism: Priestia filamentosa (Prokaryotes > Bacteria > Bacilli > Priestia)
Genes are placed on KEGG's reference pathway by orthology. The organism may not use every step.
Class: Organismal Systems > Digestive system

[Interactions and regulation (reference wiring, genes placed by orthology)]
BEH_16915 [MMAB] activates Cob(II)alamin by binding.
Cobamide coenzyme activates BEH_19410 [MUT]/BEH_24440 [MUT].
Cobamide coenzyme binds BEH_19405 [MMAA].
BEH_19405 [MMAA] binds BEH_19410 [MUT]/BEH_24440 [MUT].

[Genes]
BEH_16915: ATP:cob(I)alamin adenosyltransferase [K00798; EC 2.5.1.17]
BEH_19405: ATPase/protein kinase [K07588; EC 3.6.5.-]
BEH_19410: methylmalonyl-CoA mutase [K01847; EC 5.4.99.2]
BEH_24440: hypothetical protein [K01847; EC 5.4.99.2]
BEH_04985: methionine synthase [K00548; EC 2.1.1.13]
